# Phytohormone action > signalling peptides > NCRP (non-cysteine-rich-peptide) category > phytosulfokine activity > pythosulfokine precursor polypeptide (PSK)

Organism: Salvia bowleyana
Source: MapMan bin assignment (PLAZA 5.0)

Genes assigned to this bin (8):
SalBow2G0436, SalBow2G3148, SalBow3G0501, SalBow3G0913, SalBow3G1129, SalBow6G1126, SalBow6G2956, SalBow6G4256

Identifier: 11.10.1.2.1
Parent bin: Phytohormone action > signalling peptides > NCRP (non-cysteine-rich-peptide) category > phytosulfokine activity
